# Amino sugar and nucleotide sugar metabolism - Helcococcus kunzii
KEGG pathway hku00520
Organism: Helcococcus kunzii (Prokaryotes > Bacteria > other Bacillota > Helcococcus)
Projected from a reference pathway through KEGG orthologs, so not all of it need apply to this organism.
Only part of this genome's gene assignments is listed here.
Class: Metabolism > Glycan biosynthesis and metabolism

UDP-MurNAc biosynthesis, Fru-6P => UDP-MurNAc (module M00995, partly present)
1. D-Fructose 6-phosphate => D-Glucosamine 6-phosphate. Reaction R00768.
2. D-Glucosamine 6-phosphate <=> alpha-D-Glucosamine 1-phosphate. Reaction R02060.
3. alpha-D-Glucosamine 1-phosphate => N-Acetyl-alpha-D-glucosamine 1-phosphate. Acetyl-CoA + alpha-D-Glucosamine 1-phosphate <=> CoA + N-Acetyl-alpha-D-glucosamine 1-phosphate (R05332, EC 2.3.1.157). Catalysed by bifunctional UDP-N-acetylglucosamine pyrophosphorylase / glucosamine-1-phosphate N-acetyltransferase: glmU (HIF96_02610).
4. N-Acetyl-alpha-D-glucosamine 1-phosphate => UDP-N-acetyl-alpha-D-glucosamine. UTP + N-Acetyl-alpha-D-glucosamine 1-phosphate <=> Diphosphate + UDP-N-acetyl-alpha-D-glucosamine (R00416, EC 2.7.7.23). Catalysed by bifunctional UDP-N-acetylglucosamine pyrophosphorylase / glucosamine-1-phosphate N-acetyltransferase: glmU.
5. UDP-N-acetyl-alpha-D-glucosamine => UDP-N-acetyl-3-(1-carboxyvinyl)-D-glucosamine. Phosphoenolpyruvate + UDP-N-acetyl-alpha-D-glucosamine <=> UDP-N-acetyl-3-(1-carboxyvinyl)-D-glucosamine + Orthophosphate (R00660, EC 2.5.1.7). Catalysed by UDP-N-acetylglucosamine 1-carboxyvinyltransferase: murA (HIF96_06540).
6. UDP-N-acetyl-3-(1-carboxyvinyl)-D-glucosamine => UDP-N-acetylmuramate. UDP-N-acetylmuramate + NAD+ <=> UDP-N-acetyl-3-(1-carboxyvinyl)-D-glucosamine + NADH + H+ (R03191, EC 1.3.1.98). Catalysed by UDP-N-acetylmuramate dehydrogenase: murB (HIF96_00680). Alternatively: UDP-N-acetylmuramate + NADP+ <=> UDP-N-acetyl-3-(1-carboxyvinyl)-D-glucosamine + NADPH + H+ (R03192, EC 1.3.1.98). Catalysed by UDP-N-acetylmuramate dehydrogenase: murB.

Further reactions
* D-Fructose 6-phosphate <=> D-Mannose 6-phosphate. D-Mannose 6-phosphate <=> D-Fructose 6-phosphate (R00772, EC 5.3.1.8). Catalysed by mannose-6-phosphate isomerase: manA (HIF96_07380).
* alpha-D-Galactose 1-phosphate <=> UDP-alpha-D-galactose. UDP-glucose + alpha-D-Galactose 1-phosphate <=> D-Glucose 1-phosphate + UDP-alpha-D-galactose (R00955, EC 2.7.7.12). Catalysed by UDPglucose--hexose-1-phosphate uridylyltransferase: galT (HIF96_05765).
* UDP-glucose <=> UDP-alpha-D-galactose (R00291, EC 5.1.3.2). Catalysed by UDP-glucose 4-epimerase: galE (HIF96_01220).
* D-Glucosamine 6-phosphate => D-Fructose 6-phosphate. D-Glucosamine 6-phosphate + H2O <=> D-Fructose 6-phosphate + Ammonia (R00765, EC 3.5.99.6). Catalysed by glucosamine-6-phosphate deaminase: nagB (HIF96_04840).
* N-Acetyl-D-mannosamine 6-phosphate <=> N-Acetyl-D-glucosamine 6-phosphate. N-Acetyl-D-glucosamine 6-phosphate <=> N-Acetyl-D-mannosamine 6-phosphate (R02087, EC 5.1.3.9). Catalysed by N-acylglucosamine-6-phosphate 2-epimerase: HIF96_06205.
* N-Acetyl-D-glucosamine 6-phosphate => D-Glucosamine 6-phosphate. N-Acetyl-D-glucosamine 6-phosphate + H2O <=> D-Glucosamine 6-phosphate + Acetate (R02059, EC 3.5.1.25). Catalysed by N-acetylglucosamine-6-phosphate deacetylase: nagA (HIF96_04595).
* N-Acetyl-D-glucosamine => N-Acetyl-D-glucosamine 6-phosphate. Protein N(pi)-phospho-L-histidine + N-Acetyl-D-glucosamine <=> Protein histidine + N-Acetyl-D-glucosamine 6-phosphate (R05199, EC 2.7.1.193). Catalysed by sugar PTS system EIIA component: HIF96_04570; N-acetylglucosamine PTS system EIICBA or EIICB component: HIF96_02965, HIF96_04560.
* Chitobiose => N-Acetyl-D-glucosamine. Chitobiose + H2O <=> 2 N-Acetyl-D-glucosamine (R00022, EC 3.2.1.52). Catalysed by hexosaminidase: HIF96_04760.
* N-Acetylmuramic acid 6-phosphate <=> N-Acetyl-D-glucosamine 6-phosphate. (R)-Lactate + N-Acetyl-D-glucosamine 6-phosphate <=> N-Acetylmuramic acid 6-phosphate + H2O (R08555, EC 4.2.1.126). Catalysed by N-acetylmuramic acid 6-phosphate etherase: murQ (HIF96_01985).
* N-Acetylmuramate => N-Acetylmuramic acid 6-phosphate. N-Acetylmuramate + Protein N(pi)-phospho-L-histidine <=> N-Acetylmuramic acid 6-phosphate + Protein histidine (R08559, EC 2.7.1.192). Catalysed by sugar PTS system EIIA component: HIF96_04570.
* D-Mannose => D-Mannose 6-phosphate. Protein N(pi)-phospho-L-histidine + D-Mannose <=> Protein histidine + D-Mannose 6-phosphate (R02630, EC 2.7.1.191). Catalysed by mannose PTS system EIIA component: HIF96_07130; mannose PTS system EIIC component: HIF96_02270, HIF96_07120; mannose PTS system EIID component: HIF96_07115.
* D-Glucose => alpha-D-Glucose 6-phosphate. Protein N(pi)-phospho-L-histidine + D-Glucose <=> Protein histidine + alpha-D-Glucose 6-phosphate (R02738, EC 2.7.1.199). Catalysed by sugar PTS system EIIA component: HIF96_04570.
* N-Acetyl-D-galactosamine => N-Acetyl-D-galactosamine 6-phosphate. N-Acetyl-D-galactosamine + Protein N(pi)-phospho-L-histidine <=> N-Acetyl-D-galactosamine 6-phosphate + Protein histidine (R08366, EC 2.7.1.-). Catalysed by N-acetylgalactosamine PTS system EIIA component: HIF96_06910; N-acetylgalactosamine PTS system EIIB component: agaB (HIF96_06925), HIF96_07600; N-acetylgalactosamine PTS system EIIC component: HIF96_06920, HIF96_07595; N-acetylgalactosamine PTS system EIID component: HIF96_06915, HIF96_07590.
* D-Galactosamine => D-Galactosamine 6-phosphate. D-Galactosamine + Protein N(pi)-phospho-L-histidine <=> D-Galactosamine 6-phosphate + Protein histidine (R08367, EC 2.7.1.-). Catalysed by N-acetylgalactosamine PTS system EIIA component: HIF96_06910.

Modules complete in this genome
* UDP-Gal biosynthesis, Gal => UDP-Gal (M00554)
